# DNA replication - Pseudomonas cichorii
KEGG pathway pci03030
Organism: Pseudomonas cichorii (Prokaryotes > Bacteria > other Gammaproteobacteria > Pseudomonas)
Genes are placed on KEGG's reference pathway by orthology. The organism may not use every step.
Only part of this genome's gene assignments is listed here.
Class: Genetic Information Processing > Replication and repair

[Genes]
- PCH70_06020: DNA primase [K02316; EC 2.7.7.101]
- PCH70_12630: DNA polymerase III alpha subunit [K02337; EC 2.7.7.7]
- PCH70_00050: DNA polymerase III beta subunit [K02338; EC 2.7.7.7]
- PCH70_10390: DNA polymerase III subunit chi [K02339; EC 2.7.7.7]
- PCH70_15710: DNA polymerase III subunit epsilon [K02342; EC 2.7.7.7]
- PCH70_47530: exonuclease [K02342; EC 2.7.7.7]
